Organism: Thryothorus ludovicianus. Proteins placed by automatic annotation (unreviewed entries).

Member: long-chain-acyl-CoA dehydrogenase (EC 1.3.8.8). Genes: Acadl (THRLUD_R06606, A0A7K7Z213)
  hexanoyl-CoA + oxidized [electron-transfer flavoprotein] + H(+) = (2E)-hexenoyl-CoA + reduced [electron-transfer flavoprotein] [RHEA:43464]
  oxidized [electron-transfer flavoprotein] + hexadecanoyl-CoA + H(+) = (2E)-hexadecenoyl-CoA + reduced [electron-transfer flavoprotein] [RHEA:43448]
  tetradecanoyl-CoA + oxidized [electron-transfer flavoprotein] + H(+) = (2E)-tetradecenoyl-CoA + reduced [electron-transfer flavoprotein] [RHEA:47316]
  dodecanoyl-CoA + oxidized [electron-transfer flavoprotein] + H(+) = (2E)-dodecenoyl-CoA + reduced [electron-transfer flavoprotein] [RHEA:47296]
  decanoyl-CoA + oxidized [electron-transfer flavoprotein] + H(+) = (2E)-decenoyl-CoA + reduced [electron-transfer flavoprotein] [RHEA:48176]
  octanoyl-CoA + oxidized [electron-transfer flavoprotein] + H(+) = (2E)-octenoyl-CoA + reduced [electron-transfer flavoprotein] [RHEA:48180]
  oxidized [electron-transfer flavoprotein] + (9Z)-octadecenoyl-CoA + H(+) = (2E,9Z)-octadecadienoyl-CoA + reduced [electron-transfer flavoprotein] [RHEA:47300]
  octadecanoyl-CoA + oxidized [electron-transfer flavoprotein] + H(+) = (2E)-octadecenoyl-CoA + reduced [electron-transfer flavoprotein] [RHEA:47240]
  a long-chain 2,3-saturated fatty acyl-CoA + oxidized [electron-transfer flavoprotein] + H(+) = a long-chain (2E)-enoyl-CoA + reduced [electron-transfer flavoprotein] [RHEA:17721]
  eicosanoyl-CoA + oxidized [electron-transfer flavoprotein] + H(+) = (2E)-eicosenoyl-CoA + reduced [electron-transfer flavoprotein] [RHEA:47236]
  docosanoyl-CoA + oxidized [electron-transfer flavoprotein] + H(+) = (2E)-docosenoyl-CoA + reduced [electron-transfer flavoprotein] [RHEA:47228]
  (5Z)-tetradecenoyl-CoA + oxidized [electron-transfer flavoprotein] + H(+) = (2E,5Z)-tetradecadienoyl-CoA + reduced [electron-transfer flavoprotein] [RHEA:47448]
  tetracosanoyl-CoA + oxidized [electron-transfer flavoprotein] + H(+) = (2E)-tetracosenoyl-CoA + reduced [electron-transfer flavoprotein] [RHEA:47232]
Member: medium-chain acyl-CoA dehydrogenase (EC 1.3.8.7). Genes: Acadm_0 (THRLUD_R14285, A0A7K7YHY4)
  hexanoyl-CoA + oxidized [electron-transfer flavoprotein] + H(+) = (2E)-hexenoyl-CoA + reduced [electron-transfer flavoprotein] [RHEA:43464]
  tetradecanoyl-CoA + oxidized [electron-transfer flavoprotein] + H(+) = (2E)-tetradecenoyl-CoA + reduced [electron-transfer flavoprotein] [RHEA:47316]
  oxidized [electron-transfer flavoprotein] + hexadecanoyl-CoA + H(+) = (2E)-hexadecenoyl-CoA + reduced [electron-transfer flavoprotein] [RHEA:43448]
  dodecanoyl-CoA + oxidized [electron-transfer flavoprotein] + H(+) = (2E)-dodecenoyl-CoA + reduced [electron-transfer flavoprotein] [RHEA:47296]
  a medium-chain 2,3-saturated fatty acyl-CoA + oxidized [electron-transfer flavoprotein] + H(+) = a medium-chain (2E)-enoyl-CoA + reduced [electron-transfer flavoprotein] [RHEA:14477]
  pentanoyl-CoA + oxidized [electron-transfer flavoprotein] + H(+) = (2E)-pentenoyl-CoA + reduced [electron-transfer flavoprotein] [RHEA:43456]
  decanoyl-CoA + oxidized [electron-transfer flavoprotein] + H(+) = (2E)-decenoyl-CoA + reduced [electron-transfer flavoprotein] [RHEA:48176]
  octanoyl-CoA + oxidized [electron-transfer flavoprotein] + H(+) = (2E)-octenoyl-CoA + reduced [electron-transfer flavoprotein] [RHEA:48180]

Pathway: mitochondrial fatty acid beta-oxidation (lipid metabolism) in Thryothorus ludovicianus.
